Beta-alanine biosynthesis in Angiostrongylus cantonensis

Class: Amino-acid biosynthesis. Proteins placed by automatic annotation (unreviewed entries).

Other members. Genes: A0A0K0DMU4
